# Bacterial secretion system - Croceicoccus naphthovorans
KEGG pathway cna03070
Organism: Croceicoccus naphthovorans (Prokaryotes > Bacteria > Alphaproteobacteria > Croceicoccus)
Projected from a reference pathway through KEGG orthologs, so not all of it need apply to this organism.
Only part of this genome's gene assignments is listed here.
Class: Environmental Information Processing > Membrane transport

Genes
  AB433_12915: general secretion pathway protein GspE [K02454; EC 7.4.2.8]
  AB433_06460: preprotein translocase subunit SecA [K03070; EC 7.4.2.8]
  AB433_05505: preprotein translocase subunit SecE [K03073]
  AB433_12365: RNA-binding protein [K03106; EC 3.6.5.4]
  AB433_01710: membrane protein insertase YidC [K03217]
